Pathway: Cationic antimicrobial peptide (CAMP) resistance - Clostridium diolis
KEGG pathway cdy01503
Organism: Clostridium diolis (Prokaryotes > Bacteria > Clostridia > Clostridium)
Genes are placed on KEGG's reference pathway by orthology. The organism may not use every step.
Class: Human Diseases > Drug resistance: antimicrobial

Interactions and regulation (reference wiring, genes placed by orthology):
- Key: -> activation, -| inhibition, => induced expression, =| repressed expression, --- binding, -+- dissociation, ..> indirect effect, -/- lost interaction, ... state change.
- dltD --- dltB
- dltC --- D-Alanine

Genes:
- cwlD (F3K33_01105): N-acetylmuramoyl-L-alanine amidase CwlD [K01448; EC 3.5.1.28]
- F3K33_13445: N-acetylmuramoyl-L-alanine amidase [K01448; EC 3.5.1.28]
- F3K33_16300: N-acetylmuramoyl-L-alanine amidase [K01448; EC 3.5.1.28]
- F3K33_20585: N-acetylmuramoyl-L-alanine amidase [K01448; EC 3.5.1.28]
- F3K33_23915: cell wall hydrolase [K01448; EC 3.5.1.28]
- F3K33_23920: cell wall hydrolase [K01448; EC 3.5.1.28]
- F3K33_24735: N-acetylmuramoyl-L-alanine amidase [K01448; EC 3.5.1.28]
- F3K33_22155: amino acid adenylation domain-containing protein [K03367; EC 6.1.1.13]
- F3K33_12655: efflux RND transporter periplasmic adaptor subunit [K03585]
- F3K33_13630: efflux RND transporter periplasmic adaptor subunit [K03585]
- dltB (F3K33_22150): membrane protein involved in D-alanine export [K03739]
- dltD (F3K33_22160): D-alanine transfer protein [K03740]
- F3K33_02195: trypsin-like serine protease [K04771; EC 3.4.21.107]
- dltC (F3K33_22145): D-alanine--poly(phosphoribitol) ligase subunit DltC [K14188; EC 6.1.1.13]
- F3K33_21375: DUF2156 domain-containing protein [K14205; EC 2.3.2.3]
